Organism: Neisseria animaloris. Proteins placed by automatic annotation (unreviewed entries).

Sub-pathway: nicotinate D-ribonucleotide from nicotinate
Step 1 of 1: nicotinate phosphoribosyltransferase (EC 6.3.4.21). Genes: pncB2 (NCTC12227_01292, A0A1X3CJ31)
  5-phospho-alpha-D-ribose 1-diphosphate + nicotinate + ATP + H2O = nicotinate beta-D-ribonucleotide + ADP + phosphate + diphosphate [RHEA:36163]

Sub-pathway: deamido-NAD(+) from nicotinate D-ribonucleotide
Step 1 of 1: nicotinate-nucleotide adenylyltransferase (EC 2.7.7.18). Genes: nadD (NCTC12227_01849, A0A3S4YS54)
  nicotinate beta-D-ribonucleotide + ATP + H(+) = deamido-NAD(+) + diphosphate [RHEA:22860]

Sub-pathway: NAD(+) from deamido-NAD(+) (ammonia route)
Step 1 of 1: NAD(+) synthase (EC 6.3.1.5). Genes: nadE (NCTC12227_00575, A0A3S4ZBG6)
  deamido-NAD(+) + NH4(+) + ATP = AMP + diphosphate + NAD(+) + H(+) [RHEA:21188]

Pathway: NAD(+) biosynthesis (cofactor biosynthesis) in Neisseria animaloris.
